Purine and Pyrimidine Biosynthesis in Roseivivax isoporae LMG 25204
Subsystem of EMBL GEMs Roseivivax isoporae LMG 25204, a genome-scale metabolic model of Roseivivax isoporae LMG 25204. It holds 20 reactions and 20 genes.
The model file names no subsystems; reactions are grouped by the subsystem or pathway that their identifiers have in BiGG, VMH, KEGG or MetaCyc, so a group may be only a fragment of its pathway.

- L-Aspartate + GTP + IMP => N6-(1,2-Dicarboxyethyl)-AMP + GDP + 2 H+ + Phosphate in the cytosol. Adenylosuccinate synthase (EC 6.3.4.4), encoded by WP_043767060.1.
- N6-(1,2-Dicarboxyethyl)-AMP <=> AMP + Fumarate in the cytosol. Adenylsuccinate lyase (EC 4.3.2.2), encoded by WP_043765644.1.
- (S)-2-[5-Amino-1-(5-phospho-D-ribosyl)imidazole-4-carboxamido]succinate <=> 5-Amino-1-(5-Phospho-D-ribosyl)imidazole-4-carboxamide + Fumarate in the cytosol. Adenylosuccinate lyase (EC 4.3.2.2), encoded by WP_043765644.1.
- 10-Formyltetrahydrofolate + 5-Amino-1-(5-Phospho-D-ribosyl)imidazole-4-carboxamide <=> 5-Formamido-1-(5-phospho-D-ribosyl)imidazole-4-carboxamide + 5,6,7,8-Tetrahydrofolate in the cytosol. Phosphoribosylaminoimidazolecarboxamide formyltransferase (EC 2.1.2.3), encoded by WP_043766124.1.
- H2O + IMP <=> 5-Formamido-1-(5-phospho-D-ribosyl)imidazole-4-carboxamide in the cytosol. IMP cyclohydrolase (EC 3.5.4.10), encoded by WP_043766124.1.
- 10-Formyltetrahydrofolate + N1-(5-Phospho-D-ribosyl)glycinamide <=> N2-Formyl-N1-(5-phospho-D-ribosyl)glycinamide + H+ + 5,6,7,8-Tetrahydrofolate in the cytosol. Phosphoribosylglycinamide formyltransferase (EC 2.1.2.2), encoded by WP_043773997.1.
- ATP + N2-Formyl-N1-(5-phospho-D-ribosyl)glycinamide + L-Glutamine + H2O => ADP + 2-(Formamido)-N1-(5-phospho-D-ribosyl)acetamidine + L-Glutamate + H+ + Phosphate in the cytosol. Phosphoribosylformylglycinamidine synthase (EC 6.3.5.3), encoded by WP_043772085.1.
- ATP + 2-(Formamido)-N1-(5-phospho-D-ribosyl)acetamidine => ADP + 5-amino-1-(5-phospho-D-ribosyl)imidazole + 2 H+ + Phosphate in the cytosol. Phosphoribosylaminoimidazole synthase (EC 6.3.3.1), encoded by WP_043773999.1.
- L-Aspartate + Carbamoyl phosphate => N-Carbamoyl-L-aspartate + H+ + Phosphate in the cytosol. Aspartate carbamoyltransferase (EC 2.1.3.2), encoded by WP_043773507.1.
- (S)-Dihydroorotate + H2O <=> N-Carbamoyl-L-aspartate + H+ in the cytosol. Dihydroorotase (EC 3.5.2.3), encoded by WP_043772102.1 or WP_051492125.1.
- ATP + L-Glutamine + H2O + UTP => ADP + CTP + L-Glutamate + 2 H+ + Phosphate in the cytosol. CTP synthase (glutamine) (EC 6.3.4.2), encoded by WP_043767066.1.
- (S)-Dihydroorotate + O2 => Hydrogen peroxide + Orotate in the cytosol. Dihydoorotic acid dehydrogenase  irreversible (EC 1.3.99.11), no gene assigned.
- Orotidine 5'-phosphate + Diphosphate <=> Orotate + 5-Phospho-alpha-D-ribose 1-diphosphate in the cytosol. Orotate phosphoribosyltransferase (EC 2.4.2.10), encoded by WP_043772104.1.
- L-Glutamine + H2O + 5-Phospho-alpha-D-ribose 1-diphosphate => L-Glutamate + Diphosphate + 5-Phospho-beta-D-ribosylamine in the cytosol. Glutamine phosphoribosyldiphosphate amidotransferase (EC 2.4.2.14), encoded by WP_043772118.1.
- ATP + Glycine + 5-Phospho-beta-D-ribosylamine <=> ADP + N1-(5-Phospho-D-ribosyl)glycinamide + H+ + Phosphate in the cytosol. Phosphoribosylglycinamide synthase (EC 6.3.4.13), encoded by WP_043773999.1 or WP_043774191.1.
- H2O + IMP + NAD+ => H+ + NADH + Xanthosine 5'-phosphate in the cytosol. IMP dehydrogenase (EC 1.1.1.205), encoded by WP_043765608.1 or WP_043768776.1.
- ATP + Ammonium + Xanthosine 5'-phosphate => AMP + GMP + 2 H+ + Diphosphate in the cytosol. GMP synthase (EC 6.3.5.2), encoded by WP_043767081.1.
- ATP + L-Glutamine + H2O + Xanthosine 5'-phosphate => AMP + L-Glutamate + GMP + 2 H+ + Diphosphate in the cytosol. GMP synthase (EC 6.3.5.2), encoded by WP_043767081.1 or WP_043772057.1.
- H+ + Orotidine 5'-phosphate => CO2 + UMP in the cytosol. Orotidine-5'-phosphate decarboxylase (EC 4.1.1.23), encoded by WP_043769083.1 or WP_043774253.1.
- 5-amino-1-(5-phospho-D-ribosyl)imidazole-4-carboxylate + L-Aspartate + ATP => (S)-2-[5-Amino-1-(5-phospho-D-ribosyl)imidazole-4-carboxamido]succinate + ADP + H+ + Phosphate in the cytosol. Phosphoribosylaminoimidazolesuccinocarboxamide synthase (EC 6.3.2.6), encoded by WP_043775133.1.